# Sphingolipid signaling pathway - Equus przewalskii (Przewalski's horse)
KEGG pathway epz04071
Organism: Equus przewalskii (Przewalski's horse) (Eukaryotes > Animals > Mammals > Perissodactyla)
The steps and any description are KEGG's general ones. This genome's genes are matched to them by orthology.
Class: Environmental Information Processing > Signal transduction

Sphingomyelin (SM) and its metabolic products are now known to have second messenger functions in a variety of cellular signaling pathways. Particularly, the sphingolipid metabolites, ceramide (Cer) and sphingosine-1-phosphate (S1P), have emerged as a new class of potent bioactive molecules. Ceramide can be generated de novo or by hydrolysis of membrane sphingomyelin by sphingomyelinase (SMase). Ceramide is subsequently metabolized by ceramidase to generate sphingosine (Sph) which in turn produces S1P through phosphorylation by sphingosine kinases 1 and 2 (SphK1, 2). Both ceramide and S1P regulate cellular responses to stress, with generally opposing effects. S1P functions as a growth and survival factor, acting as a ligand for a family of G protein-coupled receptors, whereas ceramide activates intrinsic and extrinsic apoptotic pathways through receptor-independent mechanisms.

Interactions and regulation (reference wiring, genes placed by orthology):
* TNF activates TNFRSF1A.
* TNFRSF1A activates NSMAF and TRADD.
* TRADD activates TRAF2.
* NSMAF activates SMPD2.
* Peroxynitrite indirectly activates SMPD1.
* N-Acylsphingosine activates CTSD, MAP3K5 and PRKCZ.
* MAP3K5 activates MAPK8/MAPK10/MAPK9 and MAPK14 group (MAPK14, MAPK13, MAPK12, MAPK11).
* MAPK14 group indirectly activates BAX.
* MAPK8/MAPK10/MAPK9 indirectly activates BAX.
* CTSD indirectly activates BID.
* BID activates BAX.

Genes:
* SPTLC2 (103561858): serine palmitoyltransferase long chain base subunit 2 [K00654; EC 2.3.1.50]
* SPTLC3 (103550065): serine palmitoyltransferase long chain base subunit 3 [K00654; EC 2.3.1.50]
* SPTLC1 (103543047): serine palmitoyltransferase long chain base subunit 1 [K00654; EC 2.3.1.50]
* CERS2 (103547641): ceramide synthase 2 [K24621; EC 2.3.1.297]
* CERS4 (103543133): ceramide synthase 4 [K24621; EC 2.3.1.297]
* CERS3 (103561069): ceramide synthase 3 [K24622; EC 2.3.1.297, 2.3.1.298]
* CERS6 (103567735): ceramide synthase 6 [K23727; EC 2.3.1.291]
* CERS5 (103546204): ceramide synthase 5 [K23727; EC 2.3.1.291]
* DEGS2 (103564051): delta 4-desaturase, sphingolipid 2 [K04712; EC 1.14.19.17, 1.14.18.5]
* DEGS1 (103556478): delta 4-desaturase, sphingolipid 1 [K04712; EC 1.14.19.17, 1.14.18.5]
* SMPD1 (103553547): sphingomyelin phosphodiesterase 1 [K12350; EC 3.1.4.12]
* SGMS2 (103546319): sphingomyelin synthase 2 [K04714; EC 2.7.8.27, 2.7.8.48, 3.1.4.62]
* SGMS1 (103549843): sphingomyelin synthase 1 [K04714; EC 2.7.8.27, 2.7.8.48, 3.1.4.62]
* TNF (103562469): tumor necrosis factor [K03156]
* TNFRSF1A (103546993): TNF receptor superfamily member 1A [K03158]
* NSMAF (103563860): neutral sphingomyelinase activation associated factor [K18953]
* SMPD2 (103551349): sphingomyelin phosphodiesterase 2 [K12351; EC 3.1.4.12]
* ASAH1 (103556309): N-acylsphingosine amidohydrolase 1 [K12348; EC 3.5.1.23]
* ASAH2 (103549842): N-acylsphingosine amidohydrolase 2 [K12349; EC 3.5.1.23]
* ACER2 (103557519): alkaline ceramidase 2 [K01441; EC 3.5.1.23]
* ACER1 (103540540): alkaline ceramidase 1 [K01441; EC 3.5.1.23]
* TRADD (103542683): TNFRSF1A associated via death domain [K03171]
* TRAF2 (103567822): TNF receptor associated factor 2 [K03173; EC 2.3.2.27]
* CTSD (103542275): cathepsin [K01379; EC 3.4.23.5]
* [EC:3.4.23.5]
* BID (103559205): BH3 interacting domain death agonist [K04726]
* BAX (103553312): BCL2 associated X, apoptosis regulator [K02159]
* MAP3K5 (103556363): mitogen-activated protein kinase kinase kinase 5 [K04426; EC 2.7.11.25]
* MAPK8 (103549414): mitogen-activated protein kinase 8 [K04440; EC 2.7.11.24]
* MAPK10 (103553980): mitogen-activated protein kinase 10 [K04440; EC 2.7.11.24]
* MAPK9 (103567629): mitogen-activated protein kinase 9 [K04440; EC 2.7.11.24]
* MAPK14 (103565534): mitogen-activated protein kinase 14 [K04441; EC 2.7.11.24]
* MAPK13 (103563198): mitogen-activated protein kinase 13 [K04441; EC 2.7.11.24]
* MAPK12 (103559485): mitogen-activated protein kinase 12 [K04441; EC 2.7.11.24]
* MAPK11 (103559491): mitogen-activated protein kinase 11 [K04441; EC 2.7.11.24]
* PRKCZ (103559872): protein kinase [K18952; EC 2.7.11.13]

Compounds on the reference map, across all species:
L-Serine; Palmitoyl-CoA; Diacylglycerol; N-Acylsphingosine; Adenosine; Sphingosine; Ethanolamine phosphate; Nitric oxide; Sphingomyelin; Sphinganine; D-myo-Inositol 1,4,5-trisphosphate; Phosphatidylinositol-3,4,5-trisphosphate; Sphingosine 1-phosphate; Dihydroceramide; Peroxynitrite

Related pathways:
* Sphingolipid metabolism; MAPK signaling pathway; Lysosome; PI3K-Akt signaling pathway
